Pathway: Monobactam biosynthesis - Pseudomonas synxantha LBUM223
KEGG pathway pfb00261
Organism: Pseudomonas synxantha LBUM223 (Prokaryotes > Bacteria > other Gammaproteobacteria > Pseudomonas)
Derived from the reference map by orthology, which does not show that the pathway is active here.
Class: Metabolism > Biosynthesis of other secondary metabolites

[Reactions]
* L-4-Hydroxyphenylglycine + L-Arginine + L-Serine => Nocardicin G. 5 ATP + 3 L-4-Hydroxyphenylglycine + L-Arginine + L-Serine + H2O <=> 5 AMP + 5 Diphosphate + Nocardicin G + L-4-Hydroxyphenylglycyl-L-arginine (R10880). Catalysed by MbtH protein: VO64_5157.
* L-Aspartate => 4-Phospho-L-aspartate. ATP + L-Aspartate <=> ADP + 4-Phospho-L-aspartate (R00480, EC 2.7.2.4). Catalysed by aspartate kinase: VO64_1597.
* Sulfate => Adenylyl sulfate. ATP + Sulfate <=> Diphosphate + Adenylyl sulfate (R00529, EC 2.7.7.4). Catalysed by bifunctional enzyme CysN/CysC: VO64_3842; sulfate adenylyltransferase subunit 2: VO64_3841.
* Pyruvate + L-Aspartate 4-semialdehyde => (2S,4S)-4-Hydroxy-2,3,4,5-tetrahydrodipicolinate. L-Aspartate 4-semialdehyde + Pyruvate <=> (2S,4S)-4-Hydroxy-2,3,4,5-tetrahydrodipicolinate + H2O (R10147, EC 4.3.3.7). Catalysed by 4-hydroxy-tetrahydrodipicolinate synthase: VO64_0191, VO64_0205, VO64_4562, VO64_4608.
* (2S,4S)-4-Hydroxy-2,3,4,5-tetrahydrodipicolinate => 2,3,4,5-Tetrahydrodipicolinate. 2,3,4,5-Tetrahydrodipicolinate + NAD+ + H2O <=> (2S,4S)-4-Hydroxy-2,3,4,5-tetrahydrodipicolinate + NADH + H+ (R04198, EC 1.17.1.8). Catalysed by 4-hydroxy-tetrahydrodipicolinate reductase: VO64_2110.
* (2S,4S)-4-Hydroxy-2,3,4,5-tetrahydrodipicolinate => 2,3,4,5-Tetrahydrodipicolinate. 2,3,4,5-Tetrahydrodipicolinate + NADP+ + H2O <=> (2S,4S)-4-Hydroxy-2,3,4,5-tetrahydrodipicolinate + NADPH + H+ (R04199, EC 1.17.1.8). Catalysed by 4-hydroxy-tetrahydrodipicolinate reductase: VO64_2110.
* Tabtoxinine-beta-lactam => N1-Acetyl-tabtoxinine-beta-lactam. Acetyl-CoA + Tabtoxinine-beta-lactam <=> CoA + N1-Acetyl-tabtoxinine-beta-lactam (R10893, EC 2.3.1.-). Catalysed by acetyltransferase: VO64_3657.

[Other genes on the map]
* VO64_1270: Aspartate-semialdehyde dehydrogenase [K00133; EC 1.2.1.11]
